MapMan bin: 19 > 2 > 2 > 2 > 4 > 2
Species: Solanum tuberosum
Database: MapMan bin assignment (Mercator4 v7, UniTato)
Identifier: 19.2.2.2.4.2
Parent bin: Protein homeostasis > ubiquitin-proteasome system > ubiquitin-fold protein conjugation > SUMO conjugation (sumoylation) > E3 SUMO ubiquitin ligase activities

Genes assigned to this bin (1):
- Soltu.DM.07G023970
